Organism: Rattus norvegicus (translated from human by orthology)
Evidence: text mining, prediction, high-throughput screens or automatic expansion of pathway diagrams; not curated as such by hand

Text-mined or predicted regulation:
1. Transcription factors without a cited paper, each regulates transcription of [this gene product]: A0A8I5ZMQ8, Esr1, Ets1, Foxa1, Gata3, Hnf4a [PAZAR, DoRothEA confidence D]; A6JL60, Taf1 [ENCODE-proximal]; E2f4 [ARACNe-GTEx, PAZAR, DoRothEA confidence D]

Target: Mrpl58
Identifier: A0A8I6GEF9